# DNA replication - Vreelandella sp. SM1641
KEGG pathway vrs03030
Organism: Vreelandella sp. SM1641 (Prokaryotes > Bacteria > other Gammaproteobacteria > Vreelandella)
Genes are placed on KEGG's reference pathway by orthology. The organism may not use every step.
Class: Genetic Information Processing > Replication and repair

Genes:
V8F66_09935: 3'-5' exonuclease [K02342; EC 2.7.7.7]
V8F66_11105: exonuclease domain-containing protein [K02342; EC 2.7.7.7]
dnaQ (V8F66_11145): (GenBank) DNA polymerase III subunit epsilon [K02342; EC 2.7.7.7]
V8F66_15605: 3'-5' exonuclease [K02342; EC 2.7.7.7]
V8F66_16590: DNA polymerase III subunit epsilon [K02342; EC 2.7.7.7]
dnaE (V8F66_02530): (GenBank) DNA polymerase III subunit alpha [K02337; EC 2.7.7.7]
dnaX (V8F66_07590): (GenBank) DNA polymerase III subunit gamma/tau [K02343; EC 2.7.7.7]
V8F66_08645: DNA polymerase III subunit delta' [K02341; EC 2.7.7.7]
holA (V8F66_12135): (GenBank) DNA polymerase III subunit delta [K02340; EC 2.7.7.7]
V8F66_02665: DNA polymerase III subunit chi [K02339; EC 2.7.7.7]
dnaN (V8F66_00010): (GenBank) DNA polymerase III subunit beta [K02338; EC 2.7.7.7]
dnaB (V8F66_13695): (GenBank) replicative DNA helicase [K02314; EC 5.6.2.3]
dnaG (V8F66_15670): (GenBank) DNA primase [K02316; EC 2.7.7.101]
ssb (V8F66_00270): (GenBank) single-stranded DNA-binding protein [K03111]
V8F66_21980: single-stranded DNA-binding protein [K03111]
rnhA (V8F66_11150): (GenBank) ribonuclease HI [K03469; EC 3.1.26.4]
rnhB (V8F66_02525): (GenBank) ribonuclease HII [K03470; EC 3.1.26.4]
polA (V8F66_17115): (GenBank) DNA polymerase I [K02335; EC 2.7.7.7]
ligB (V8F66_01820): (GenBank) NAD-dependent DNA ligase LigB [K01972; EC 6.5.1.2]
ligA (V8F66_03755): (GenBank) NAD-dependent DNA ligase LigA [K01972; EC 6.5.1.2]
